Glycogen biosynthesis in Alkalicoccobacillus porphyridii

Class: Glycan biosynthesis. Proteins placed by automatic annotation (unreviewed entries).

Member: starch synthase (EC 2.4.1.21). Genes: glgA (FN960_15185, A0A553ZWL4)
  [(1->4)-alpha-D-glucosyl](n) + ADP-alpha-D-glucose = [(1->4)-alpha-D-glucosyl](n+1) + ADP + H(+) [RHEA:18189]
